Peptidyl-diphthamide biosynthesis in Myiagra hebetior

Class: Protein modification. Proteins placed by automatic annotation (unreviewed entries).

Member: diphthine--ammonia ligase (EC 6.3.1.14). Genes: Dph6 (MYIHEB_R07698, A0A7K9JBA8)
  diphthine-[translation elongation factor 2] + NH4(+) + ATP = diphthamide-[translation elongation factor 2] + AMP + diphosphate + H(+) [RHEA:19753]
Member: 2-(3-amino-3-carboxypropyl)histidine synthase (EC 2.5.1.108). Genes: Dph1 (MYIHEB_R01933, A0A7K9IZN2)
  L-histidyl-[translation elongation factor 2] + S-adenosyl-L-methionine = 2-[(3S)-amino-3-carboxypropyl]-L-histidyl-[translation elongation factor 2] + S-methyl-5'-thioadenosine + H(+) [RHEA:36783]
Member: diphthine methyl ester synthase (EC 2.1.1.314). Genes: Dph5 (MYIHEB_R09461, A0A7K9J765)
  2-[(3S)-amino-3-carboxypropyl]-L-histidyl-[translation elongation factor 2] + 4 S-adenosyl-L-methionine = diphthine methyl ester-[translation elongation factor 2] + 4 S-adenosyl-L-homocysteine + 3 H(+) [RHEA:42652]
Other members. Genes: Dph2 (MYIHEB_R02908, A0A7K9JGP3)
